A KEGG organism pathway
Organism: Saccharobesus litoralis (Prokaryotes > Bacteria > other Gammaproteobacteria > Saccharobesus)
The steps and any description are KEGG's general ones. This genome's genes are matched to them by orthology.

Reactions:
epsilon-Caprolactone => 6-Hydroxyhexanoic acid. epsilon-Caprolactone + H2O <=> 6-Hydroxyhexanoic acid (R03751, EC 3.1.1.17). Catalysed by gluconolactonase: C2869_07260.
5-Carboxy-2-pentenoyl-CoA => (3S)-3-Hydroxyadipyl-CoA. 5-Carboxy-2-pentenoyl-CoA + H2O <=> (3S)-3-Hydroxyadipyl-CoA (R06942, EC 4.2.1.17). Catalysed by 3-hydroxyacyl-CoA dehydrogenase / enoyl-CoA hydratase / 3-hydroxybutyryl-CoA epimerase: C2869_12235; 3-hydroxyacyl-CoA dehydrogenase / enoyl-CoA hydratase / 3-hydroxybutyryl-CoA epimerase / enoyl-CoA isomerase: C2869_08780.
(3S)-3-Hydroxyadipyl-CoA => 3-Oxoadipyl-CoA. (3S)-3-Hydroxyadipyl-CoA + NAD+ <=> 3-Oxoadipyl-CoA + NADH + H+ (R06941, EC 1.1.1.35). Catalysed by 3-hydroxyacyl-CoA dehydrogenase / enoyl-CoA hydratase / 3-hydroxybutyryl-CoA epimerase: C2869_12235; 3-hydroxyacyl-CoA dehydrogenase / enoyl-CoA hydratase / 3-hydroxybutyryl-CoA epimerase / enoyl-CoA isomerase: C2869_08780.

The pathway described above: Caprolactam degradation - Saccharobesus litoralis
KEGG pathway cate00930
Class: Metabolism > Xenobiotics biodegradation and metabolism
